Pyridoxine 5'-phosphate biosynthesis in Comamonas terrigena

Class: Cofactor biosynthesis. Proteins placed by automatic annotation (unreviewed entries).

Sub-pathway: pyridoxine 5'-phosphate from D-erythrose 4-phosphate
Step 3 of 5: phosphoserine transaminase (EC 2.6.1.52). Genes: serC (CRM82_12240, A0A2A7UVC9)
  O-phospho-L-serine + 2-oxoglutarate = 3-phosphooxypyruvate + L-glutamate [RHEA:14329]
  4-(phosphooxy)-L-threonine + 2-oxoglutarate = (R)-3-hydroxy-2-oxo-4-phosphooxybutanoate + L-glutamate [RHEA:16573]
Step 5 of 5: pyridoxine 5'-phosphate synthase (EC 2.6.99.2). Genes: pdxJ (CRM82_19970, A0A2A7UZ43)
  3-amino-2-oxopropyl phosphate + 1-deoxy-D-xylulose 5-phosphate = pyridoxine 5'-phosphate + phosphate + 2 H2O + H(+) [RHEA:15265]
